Methane metabolism - Methylovorus sp. MP688
KEGG pathway mep00680
Organism: Methylovorus sp. MP688 (Prokaryotes > Bacteria > Betaproteobacteria > Methylovorus)
Genes are placed on KEGG's reference pathway by orthology. The organism may not use every step.
Class: Metabolism > Energy metabolism

[Methanofuran biosynthesis (module M00935, partly present)]
1) D-Glyceraldehyde 3-phosphate => (5-Formylfuran-3-yl)methyl phosphate. (5-Formylfuran-3-yl)methyl phosphate + Orthophosphate + 2 H2O <=> 2 D-Glyceraldehyde 3-phosphate (R10935, EC 4.2.3.153). Catalysed by (5-formylfuran-3-yl)methyl phosphate synthase: MPQ_1682.
2) (5-Formylfuran-3-yl)methyl phosphate => [5-(Aminomethyl)furan-3-yl]methyl phosphate. Reaction R11038. No gene is listed for this step.
3) [5-(Aminomethyl)furan-3-yl]methyl phosphate => [5-(Aminomethyl)furan-3-yl]methyl diphosphate. [5-(Aminomethyl)furan-3-yl]methyl phosphate + ATP <=> [5-(Aminomethyl)furan-3-yl]methyl diphosphate + ADP (R11039, EC 2.7.4.31). Catalysed by 5-(aminomethyl)-3-furanmethanol phosphate kinase: MPQ_1553.
4) New starting compound: L-Tyrosine => Tyramine. Reaction R00736. No gene is listed for this step.
5) Tyramine => gamma-Glutamyltyramine. ATP + Tyramine + L-Glutamate <=> ADP + Orthophosphate + gamma-Glutamyltyramine (R10902, EC 6.3.4.24). Catalysed by tyramine---L-glutamate ligase: MPQ_1556.
6) [5-(Aminomethyl)furan-3-yl]methyl diphosphate + gamma-Glutamyltyramine => (4-{4-[2-(gamma-L-Glutamylamino)ethyl]phenoxymethyl}furan-2-yl)methanamine. [5-(Aminomethyl)furan-3-yl]methyl diphosphate + gamma-Glutamyltyramine <=> (4-{4-[2-(gamma-L-Glutamylamino)ethyl]phenoxymethyl}furan-2-yl)methanamine + Diphosphate (R11040, EC 2.5.1.131). Catalysed by (4-(4-[2-(gamma-L-glutamylamino)ethyl]phenoxymethyl)furan-2-yl)methanamine synthase: MPQ_1555.

[Formaldehyde assimilation, ribulose monophosphate pathway (module M00345, partly present)]
1) D-Ribulose 5-phosphate + Formaldehyde <=> D-arabino-Hex-3-ulose 6-phosphate (R05338, EC 4.1.2.43). Catalysed by 3-hexulose-6-phosphate synthase: sgbH (MPQ_0281), MPQ_1561.
2) D-arabino-Hex-3-ulose 6-phosphate <=> D-Fructose 6-phosphate (R05339, EC 5.3.1.27). Catalysed by 6-phospho-3-hexuloisomerase: MPQ_1560.
3) D-Fructose 6-phosphate => D-Fructose 1,6-bisphosphate. Reaction R00756. No gene is listed for this step.
4) D-Fructose 1,6-bisphosphate <=> D-Glyceraldehyde 3-phosphate. D-Fructose 1,6-bisphosphate <=> Glycerone phosphate + D-Glyceraldehyde 3-phosphate (R01068, EC 4.1.2.13). Catalysed by fructose-bisphosphate aldolase, class II: fba (MPQ_0509).

[Serine biosynthesis, glycerate-3P => serine (module M00020, partly present)]
1) 3-Phospho-D-glycerate => 3-Phosphonooxypyruvate. Reaction R01513. No gene is listed for this step.
2) 3-Phosphonooxypyruvate => O-Phospho-L-serine. O-Phospho-L-serine + 2-Oxoglutarate <=> 3-Phosphonooxypyruvate + L-Glutamate (R04173, EC 2.6.1.52). Catalysed by phosphoserine aminotransferase: serC (MPQ_1599).
3) O-Phospho-L-serine => L-Serine. O-Phospho-L-serine + H2O <=> L-Serine + Orthophosphate (R00582, EC 3.1.3.3). Catalysed by phosphoserine phosphatase: serB (MPQ_0943).

[Further reactions]
  Glycine => L-Serine. 5,10-Methylenetetrahydrofolate + Glycine + H2O <=> Tetrahydrofolate + L-Serine (R00945, EC 2.1.2.1). Catalysed by glycine hydroxymethyltransferase: glyA (MPQ_0872).
  2-Phospho-D-glycerate <=> Phosphoenolpyruvate. 2-Phospho-D-glycerate <=> Phosphoenolpyruvate + H2O (R00658, EC 4.2.1.11). Catalysed by enolase 1/2/3: eno (MPQ_0897).
  Phosphoenolpyruvate => Oxaloacetate. Orthophosphate + Oxaloacetate <=> H2O + Phosphoenolpyruvate + CO2 (R00345, EC 4.1.1.31). Catalysed by phosphoenolpyruvate carboxylase: ppc (MPQ_1509).
  CO2 => Formylmethanofuran. Formylmethanofuran + 2 Oxidized ferredoxin + H2O <=> Methanofuran + 2 Reduced ferredoxin + CO2 + 2 H+ (R03015, EC 1.2.7.12). Catalysed by formylmethanofuran dehydrogenase subunit A: fwdA (MPQ_1570); formylmethanofuran dehydrogenase subunit B: fwdB (MPQ_1569); formylmethanofuran dehydrogenase subunit C: fwdC (MPQ_1572).
  Formylmethanofuran => 5-Formyl-5,6,7,8-tetrahydromethanopterin. Formylmethanofuran + 5,6,7,8-Tetrahydromethanopterin <=> Methanofuran + 5-Formyl-5,6,7,8-tetrahydromethanopterin (R03390, EC 2.3.1.101). Catalysed by formylmethanofuran--tetrahydromethanopterin N-formyltransferase: ftr (MPQ_1571).
  5-Formyl-5,6,7,8-tetrahydromethanopterin <=> 5,10-Methenyltetrahydromethanopterin. 5,10-Methenyltetrahydromethanopterin + H2O <=> 5-Formyl-5,6,7,8-tetrahydromethanopterin + H+ (R03464, EC 3.5.4.27). Catalysed by methenyltetrahydromethanopterin cyclohydrolase: MPQ_1565.
  Acetate <=> Acetyl-CoA. ATP + Acetate + CoA <=> AMP + Diphosphate + Acetyl-CoA (R00235, EC 6.2.1.1). Catalysed by acetyl-CoA synthetase: acs (MPQ_1644).
  D-Fructose 1,6-bisphosphate => D-Fructose 6-phosphate. D-Fructose 1,6-bisphosphate + H2O <=> D-Fructose 6-phosphate + Orthophosphate (R00762, EC 3.1.3.11). Catalysed by fructose-1,6-bisphosphatase I: fbp (MPQ_1862).
  Methanol => Formaldehyde. Methanol + 2 Ferricytochrome cL <=> Formaldehyde + 2 Ferrocytochrome cL + 2 H+ (R01146, EC 1.1.2.10, 1.1.2.7). Catalysed by methanol dehydrogenase (cytochrome c) subunit 1: MPQ_0771; methanol dehydrogenase (cytochrome c) subunit 2: MPQ_0774; lanthanide-dependent methanol dehydrogenase: gcd (MPQ_0016), MPQ_1818, MPQ_2496.
  L-Serine => 5,10-Methylenetetrahydromethanopterin. L-Serine + 5,6,7,8-Tetrahydromethanopterin <=> 5,10-Methylenetetrahydromethanopterin + Glycine + H2O (R09099, EC 2.1.2.1). Catalysed by glycine hydroxymethyltransferase: glyA.
  5,10-Methylenetetrahydromethanopterin => 5,10-Methenyltetrahydromethanopterin. 5,10-Methylenetetrahydromethanopterin + NADP+ <=> 5,10-Methenyltetrahydromethanopterin + NADPH (R08059, EC 1.5.1.-). Catalysed by methylene-tetrahydromethanopterin dehydrogenase: MPQ_1567.
  2-Phospho-D-glycerate <=> 3-Phospho-D-glycerate (R01518, EC 5.4.2.12). Catalysed by 2,3-bisphosphoglycerate-independent phosphoglycerate mutase: gpmI (MPQ_0576).
  Formate => CO2. Formate + NAD+ <=> H+ + CO2 + NADH (R00519, EC 1.17.1.9). Catalysed by formate dehydrogenase major subunit: MPQ_1247; formate dehydrogenase iron-sulfur subunit: MPQ_1246; formate dehydrogenase subunit delta: MPQ_1249; formate dehydrogenase subunit gamma: MPQ_1245.
  Formylmethanofuran => Formate. Formylmethanofuran + H2O <=> Formate + Methanofuran (R08060, EC 1.2.7.12). Catalysed by formylmethanofuran dehydrogenase subunit A: fwdA; formylmethanofuran dehydrogenase subunit B: fwdB; formylmethanofuran dehydrogenase subunit C: fwdC.
  Pyruvate => Phosphoenolpyruvate. ATP + Pyruvate + H2O <=> AMP + Phosphoenolpyruvate + Orthophosphate (R00199, EC 2.7.9.2). Catalysed by pyruvate, water dikinase: ppsA (MPQ_2170).
  5,6,7,8-Tetrahydromethanopterin + Formaldehyde => 5,10-Methylenetetrahydromethanopterin. 5,6,7,8-Tetrahydromethanopterin + Formaldehyde <=> 5,10-Methylenetetrahydromethanopterin + H2O (R08058, EC 4.2.1.147). Catalysed by 5,6,7,8-tetrahydromethanopterin hydro-lyase: MPQ_1558, MPQ_1559, MPQ_2354, MPQ_2546.
  Methylamine => N-Methyl-L-glutamate. Methylamine + L-Glutamate <=> Ammonia + N-Methyl-L-glutamate (R01586, EC 2.1.1.21). Catalysed by methylamine---glutamate N-methyltransferase subunit A: MPQ_2364; methylamine---glutamate N-methyltransferase subunit B: MPQ_2363; methylamine---glutamate N-methyltransferase subunit C: gltB (MPQ_2362).
  Dimethylamine => Methylamine. Dimethylamine + H2O + Electron-transferring flavoprotein <=> Methylamine + Formaldehyde + Reduced electron-transferring flavoprotein (R01588, EC 1.5.8.1). Catalysed by dimethylamine/trimethylamine dehydrogenase: MPQ_2403.
  Trimethylamine => Dimethylamine. Trimethylamine + H2O + Electron-transferring flavoprotein <=> Dimethylamine + Formaldehyde + Reduced electron-transferring flavoprotein (R02511, EC 1.5.8.2). Catalysed by dimethylamine/trimethylamine dehydrogenase: MPQ_2403.

[Other genes on the map]
  hisJ (MPQ_0772): extracellular solute-binding protein family 3 [K16254]
  MPQ_2305: extracellular solute-binding protein family 3 [K16254]
  MPQ_0015: cytochrome c class I [K16255]
  MPQ_0773: cytochrome c class I [K16255]
  MPQ_2303: cytochrome c class I [K16255]
  MPQ_2304: cytochrome c class I [K16255]
  MPQ_2632: MxaA protein, putative [K16256]
  MPQ_0904: von Willebrand factor type A [K16257]
  MPQ_0779: MxaK protein, putative [K16258]
  MPQ_2634: conserved hypothetical protein [K16258]
  MPQ_0780: MxaL protein, putative [K16259]
  MPQ_0902: von Willebrand factor type A [K16259]
  MPQ_2635: von Willebrand factor, type A [K16259]
  MPQ_0781: MxaD protein, putative [K16260]
